Galactose metabolism in Methylocystis hirsuta

Class: Carbohydrate metabolism. Proteins placed by automatic annotation (unreviewed entries).

Member: galactokinase (EC 2.7.1.6). Genes: galK (D1O30_16580, A0A3M9XVM7)
  alpha-D-galactose + ATP = alpha-D-galactose 1-phosphate + ADP + H(+) [RHEA:13553]
Member: UDP-glucose--hexose-1-phosphate uridylyltransferase (EC 2.7.7.12). Genes: D1O30_16575 (A0A3M9XRQ0)
  alpha-D-galactose 1-phosphate + UDP-alpha-D-glucose = alpha-D-glucose 1-phosphate + UDP-alpha-D-galactose [RHEA:13989]
Member: UDP-glucose 4-epimerase (EC 5.1.3.2). Genes: galE (D1O30_15820, A0A3M9XRD4)
  UDP-alpha-D-glucose = UDP-alpha-D-galactose [RHEA:22168]
